Organism: Arabis alpina. Proteins placed by automatic annotation (unreviewed entries).

Member: tetrahydrofolate synthase (EC 6.3.2.17). Genes: AALP_Aa8g052600 (A0A087G542), AALP_Aa5g238200 (A0A087GZ14)
  (6S)-5,6,7,8-tetrahydrofolyl-(gamma-L-Glu)(n) + L-glutamate + ATP = (6S)-5,6,7,8-tetrahydrofolyl-(gamma-L-Glu)(n+1) + ADP + phosphate + H(+) [RHEA:10580]

Pathway: tetrahydrofolylpolyglutamate biosynthesis (cofactor biosynthesis) in Arabis alpina.
